AGORA2 Subdoligranulum sp 4 3 54A2FAA: Vitamin B6 metabolism
Organism: Subdoligranulum sp 4 3 54A2FAA
8 reactions and 5 genes.

1. Erythrose 4-phosphate dehydrogenase (E4PD), EC 1.2.1.72
   D-Erythrose 4-phosphate + H2O + NAD+ <-> 4-Phospho-D-erythronate + 2 H+ + NADH  (cytosol)
   Genes: HMPREF1032_RS15595

2. Pyridoxine biosynthesis glutamine amidotransferase (PLPS), EC 2.4.2.-
   Glyceraldehyde 3-phosphate + L-glutamine + D-ribulose 5-phosphate(2-) -> L-glutamate + 3 H2O + H+ + phosphate + Pyridoxal 5-phosphate  (cytosol)

3. O-Phospho-4-hydroxy-L-threonine:2-oxoglutarate aminotransferase (OHPBAT), EC 2.6.1.52
   L-glutamate + 2-Oxo-3-hydroxy-4-phosphobutanoate <-> 2-Oxoglutarate + O-Phospho-4-hydroxy-L-threonine  (cytosol)
   Genes: HMPREF1032_RS02715

4. 4-Hydroxy-L-threonine synthase (4HTHRS), EC 4.2.3.1
   H2O + O-Phospho-4-hydroxy-L-threonine -> 4-Hydroxy-L-threonine + phosphate  (cytosol)
   Genes: HMPREF1032_RS18975

5. NAD-dependent threonine 4-phosphate dehydrogenase (PHTHRDH), EC 1.1.1.262
   NAD+ + O-Phospho-4-hydroxy-L-threonine <-> 2-Amino-3-oxo-4-phosphonooxybutyrate + H+ + NADH  (cytosol)
   Genes: HMPREF1032_RS16200

6. Pyridoxamine Kinase (PYDAMK), EC 2.7.1.35
   ATP + Pyridoxamine -> ADP + H+ + Pyridoxamine 5-phosphate  (cytosol)
   Genes: HMPREF1032_RS02690

7. Pyridoxal Kinase (PYDXK), EC 2.7.1.35
   ATP + Pyridoxal -> ADP + H+ + Pyridoxal 5-phosphate  (cytosol)
   Genes: HMPREF1032_RS02690

8. Pyridoxine Kinase (PYDXNK), EC 2.7.1.35
   ATP + Pyridoxine -> ADP + H+ + Pyridoxine 5-phosphate  (cytosol)
   Genes: HMPREF1032_RS02690